One subsystem of AGORA2 Lachnospiraceae nov ERR1203950, a genome-scale metabolic model of Lachnospiraceae nov ERR1203950, version 2.01: 14 reactions and 9 genes.
Reactions are grouped by the subsystem they have in other AGORA2 strains.

1. 1-deoxy-D-xylulose 5-phosphate synthase, EC 4.1.3.37
   Glyceraldehyde 3-phosphate + H+ + Pyruvate -> CO2 + 1-deoxy-D-xylulose 5-phosphate  (cytoplasm)
   Genes: ERR1203950.contigs.RAST.CDS.2637

2. 1-deoxy-D-xylulose reductoisomerase, reversible, EC 1.1.1.267
   1-deoxy-D-xylulose 5-phosphate + H+ + NADPH <-> 2-C-methyl-D-erythritol 4-phosphate + NADP+  (cytoplasm)
   Genes: ERR1203950.contigs.RAST.CDS.554

3. 2-C-methyl-D-erythritol 4-phosphate cytidylyltransferase, EC 2.7.7.60
   2-C-methyl-D-erythritol 4-phosphate + CTP + H+ -> 4-(cytidine 5-diphospho)-2-C-methyl-D-erythritol + Diphosphate  (cytoplasm)
   Genes: ERR1203950.contigs.RAST.CDS.1280

4. 4-(cytidine 5-diphospho)-2-C-methyl-D-erythritol kinase, EC 2.7.1.148
   4-(cytidine 5-diphospho)-2-C-methyl-D-erythritol + ATP -> 2-phospho-4-(cytidine 5-diphospho)-2-C-methyl-D-erythritol + ADP + H+  (cytoplasm)
   Genes: ERR1203950.contigs.RAST.CDS.797

5. 2-C-methyl-D-erythritol 2,4-cyclodiphosphate synthase, EC 4.6.1.12
   2-phospho-4-(cytidine 5-diphospho)-2-C-methyl-D-erythritol -> 2-C-methyl-D-erythritol 2,4-cyclodiphosphate + CMP  (cytoplasm)
   Genes: ERR1203950.contigs.RAST.CDS.602

6. 2C-methyl-D-erythritol 2,4 cyclodiphosphate dehydratase, EC 1.17.7.1
   2-C-methyl-D-erythritol 2,4-cyclodiphosphate + NADH -> 1-hydroxy-2-methyl-2-(E)-butenyl 4-diphosphate + H2O + NAD+  (cytoplasm)
   Genes: ERR1203950.contigs.RAST.CDS.1967

7. 1-hydroxy-2-methyl-2-(E)-butenyl 4-diphosphate reductase (dmpp), EC 1.17.1.2
   1-hydroxy-2-methyl-2-(E)-butenyl 4-diphosphate + H+ + NADH -> Dimethylallyl diphosphate + H2O + NAD+  (cytoplasm)
   Genes: ERR1203950.contigs.RAST.CDS.1722 or ERR1203950.contigs.RAST.CDS.1721

8. 4-hydroxy-3-methylbut-2-enyl diphosphate reductase (NADP), reversible, EC 1.17.1.2
   1-hydroxy-2-methyl-2-(E)-butenyl 4-diphosphate + H+ + NADPH <-> Dimethylallyl diphosphate + H2O + NADP+  (cytoplasm)
   Genes: ERR1203950.contigs.RAST.CDS.1721 or ERR1203950.contigs.RAST.CDS.1722

9. 1-hydroxy-2-methyl-2-(E)-butenyl 4-diphosphate reductase (ipdp), EC 1.17.1.2
   1-hydroxy-2-methyl-2-(E)-butenyl 4-diphosphate + H+ + NADH -> H2O + Isopentenyl diphosphate + NAD+  (cytoplasm)
   Genes: ERR1203950.contigs.RAST.CDS.1721 or ERR1203950.contigs.RAST.CDS.1722

10. geranylgeranyltranstransferase, EC 2.5.1.81
   2-trans,6-trans,10-trans-geranylgeranyl diphosphate(3-) + Isopentenyl diphosphate -> all-trans-Pentaprenyl diphosphate + Diphosphate  (cytoplasm)
   Genes: ERR1203950.contigs.RAST.CDS.1065

11. trans-pentaprenyltranstransferase, EC 2.5.1.90
   Isopentenyl diphosphate + all-trans-Pentaprenyl diphosphate -> all-trans-Hexaprenyl diphosphate + Diphosphate  (cytoplasm)
   Genes: ERR1203950.contigs.RAST.CDS.1065

12. trans-hexaprenyltranstransferase, EC 2.5.1.30
   all-trans-Hexaprenyl diphosphate + Isopentenyl diphosphate -> all-trans-Heptaprenyl diphosphate + Diphosphate  (cytoplasm)
   Genes: unknown gene and ERR1203950.contigs.RAST.CDS.1065

13. all-trans-Heptaprenyltransferase, EC 2.5.1.90
   all-trans-Heptaprenyl diphosphate + Isopentenyl diphosphate -> all-trans-Octaprenyl diphosphate + Diphosphate  (cytoplasm)

14. isopentenyl-diphosphateNAD(P)+ oxidoreductase, EC 1.17.1.2
   1-hydroxy-2-methyl-2-(E)-butenyl 4-diphosphate + H+ + NADPH -> H2O + Isopentenyl diphosphate + NADP+  (cytoplasm)
   Genes: ERR1203950.contigs.RAST.CDS.1722 or ERR1203950.contigs.RAST.CDS.1721

Genes: ERR1203950.contigs.RAST.CDS.797, ERR1203950.contigs.RAST.CDS.1722, ERR1203950.contigs.RAST.CDS.1721, ERR1203950.contigs.RAST.CDS.554, ERR1203950.contigs.RAST.CDS.2637, ERR1203950.contigs.RAST.CDS.1065, ERR1203950.contigs.RAST.CDS.1967, ERR1203950.contigs.RAST.CDS.602, ERR1203950.contigs.RAST.CDS.1280

Subsystem: Terpenoid backbone biosynthesis